Pathway: Glyoxylate and dicarboxylate metabolism - Acetoanaerobium sticklandii
KEGG pathway cst00630
Organism: Acetoanaerobium sticklandii (Prokaryotes > Bacteria > Clostridia > Acetoanaerobium)
Derived from the reference map by orthology, which does not show that the pathway is active here.
Class: Metabolism > Carbohydrate metabolism

Propanoyl-CoA metabolism, propanoyl-CoA => succinyl-CoA (module M00741, partly present)
1. Propanoyl-CoA => (S)-Methylmalonyl-CoA. Reaction R01859. No gene is listed for this step.
2. (S)-Methylmalonyl-CoA => (R)-Methylmalonyl-CoA. (R)-Methylmalonyl-CoA <=> (S)-Methylmalonyl-CoA (R02765, EC 5.1.99.1). Catalysed by methylmalonyl-CoA/ethylmalonyl-CoA epimerase: yqjC (CLOST_0941).
3. (R)-Methylmalonyl-CoA <=> Succinyl-CoA (R00833, EC 5.4.99.2). Catalysed by methylmalonyl-CoA mutase, N-terminal domain: CLOST_0938; methylmalonyl-CoA mutase, C-terminal domain: CLOST_0939.

Further reactions
* Acetyl-CoA => Acetoacetyl-CoA. 2 Acetyl-CoA <=> CoA + Acetoacetyl-CoA (R00238, EC 2.3.1.9). Catalysed by acetyl-CoA C-acetyltransferase: atoB (CLOST_1134).
* (2S)-Ethylmalonyl-CoA <=> (2R)-Ethylmalonyl-CoA (R09979, EC 5.1.99.1). Catalysed by methylmalonyl-CoA/ethylmalonyl-CoA epimerase: yqjC.
* Glycine => L-Serine. 5,10-Methylenetetrahydrofolate + Glycine + H2O <=> Tetrahydrofolate + L-Serine (R00945, EC 2.1.2.1). Catalysed by glycine hydroxymethyltransferase: glyA (CLOST_0418), glyA (CLOST_1296).
* Glycine => Ammonia. Glycine + Tetrahydrofolate + NAD+ <=> 5,10-Methylenetetrahydrofolate + Ammonia + CO2 + NADH + H+ (R01221, EC 1.4.1.27). Catalysed by glycine cleavage system P protein (glycine dehydrogenase) subunit 1: gcvPA (CLOST_0428); glycine cleavage system P protein (glycine dehydrogenase) subunit 2: gcvPB (CLOST_0429); dihydrolipoyl dehydrogenase: CLOST_0380, acoL (CLOST_1166); glycine cleavage system T protein (aminomethyltransferase): gcvT (CLOST_0426); glycine cleavage system H protein: gcvH (CLOST_0427), gcvH (CLOST_1172).
* Acetyl-CoA + Oxaloacetate <=> Citrate. Citrate + CoA <=> Acetyl-CoA + H2O + Oxaloacetate (R00351, EC 2.3.3.5). Catalysed by 2-methylcitrate synthase: CLOST_1244.
* Formate <=> CO2. Formate + NAD+ <=> H+ + CO2 + NADH (R00519, EC 1.17.1.9). Catalysed by formate dehydrogenase major subunit: CLOST_2294.
* L-Glutamate => L-Glutamine. ATP + L-Glutamate + Ammonia <=> ADP + Orthophosphate + L-Glutamine (R00253, EC 6.3.1.2). Catalysed by glutamine synthetase: CLOST_1234.

Compounds on the reference map, across all species
Oxygen; CO2; Ammonia; Pyruvate; Acetyl-CoA; L-Glutamate; 2-Oxoglutarate; Hydrogen peroxide; Acetate; Oxaloacetate; Glycine; Succinate; Glyoxylate; L-Aspartate; Formate; L-Glutamine; L-Serine; Succinyl-CoA; Propanoyl-CoA; Glycerone phosphate; Butanoyl-CoA; (S)-Malate; Citrate; Glycolate; Hydroxypyruvate; 3-Phospho-D-glycerate; Oxalate; D-Glycerate; Glycolaldehyde; Isocitrate; Oxalyl-CoA; Acetoacetyl-CoA; cis-Aconitate; meso-Tartaric acid; 2-Phospho-D-glycerate; (S)-Methylmalonyl-CoA; Formyl-CoA; Crotonoyl-CoA; Pentanoyl-CoA; (R,R)-Tartaric acid; Dihydroxyfumarate; 2-Phosphoglycolate; 4-Hydroxy-2-oxoglutarate; 2-Hydroxy-3-oxopropanoate; D-Ribulose 1,5-bisphosphate; (R)-Methylmalonyl-CoA; Ethylene glycol; Mesaconate; 3-Ethylmalate; 3-Oxalomalate; 3-Propylmalate; Formyl phosphate; 2-Hydroxy-3-oxoadipate; 2-Hydroxy-3-oxosuccinate; trans-2,3-Epoxysuccinate; (R)-3-Hydroxybutanoyl-CoA; L-threo-3-Methylaspartate; L-Malyl-CoA; Iminoaspartate; L-erythro-3-Methylmalyl-CoA; 2-Methylfumaryl-CoA; N-Formylderivatives; (2S)-Ethylmalonyl-CoA; (2S)-Methylsuccinyl-CoA; D-erythro-3-Hydroxyaspartate; (2R)-Ethylmalonyl-CoA; D-Ribulose 1-phosphate

Modules complete in this genome
* Glycine cleavage system (M00621)

Related pathways
* Glycolysis / Gluconeogenesis; Citrate cycle (TCA cycle); Pentose phosphate pathway; Fatty acid degradation; Purine metabolism; Alanine, aspartate and glutamate metabolism; Glycine, serine and threonine metabolism; Cysteine and methionine metabolism; Pyruvate metabolism; Carbon fixation by Calvin cycle; Vitamin B6 metabolism; Nitrogen metabolism
